N(7)-methylguanine-tRNA biosynthesis in Draconibacterium sediminis

Class: tRNA modification. Proteins placed by automatic annotation (unreviewed entries).

Member: tRNA (guanine(46)-N(7))-methyltransferase (EC 2.1.1.33). Genes: trmB (LH29_02550, A0A0D8JBV4)
  guanosine(46) in tRNA + S-adenosyl-L-methionine = N(7)-methylguanosine(46) in tRNA + S-adenosyl-L-homocysteine [RHEA:42708]
